Pathway: Tryptophan metabolism - Methanolobus psychrophilus
KEGG pathway mpy00380
Organism: Methanolobus psychrophilus (Prokaryotes > Archaea > Methanobacteriota > Methanolobus)
The steps and any description are KEGG's general ones. This genome's genes are matched to them by orthology.
Class: Metabolism > Amino acid metabolism

Reactions:
3-Hydroxyanthranilate => Cinnavalininate. 2 3-Hydroxyanthranilate + 4 Oxygen <=> Cinnavalininate + 2 Superoxide + 2 Hydrogen peroxide + 2 H+ (R02670, EC 1.11.1.21, 1.11.1.6). Catalysed by catalase: Mpsy_0349, Mpsy_1225; catalase-peroxidase: Mpsy_0021.
Acetoacetyl-CoA => Acetyl-CoA. 2 Acetyl-CoA <=> CoA + Acetoacetyl-CoA (R00238, EC 2.3.1.9). Catalysed by acetyl-CoA C-acetyltransferase: Mpsy_1639.
